A KEGG organism pathway
Organism: Sediminicoccus rosea (Prokaryotes > Bacteria > Alphaproteobacteria > Sediminicoccus)
Projected from a reference pathway through KEGG orthologs, so not all of it need apply to this organism.

## Reactions
  Furfural => 2-Furoate. Furfural + H2O + Oxygen <=> 2-Furoate + Hydrogen peroxide (R10212). Catalysed by 5-(hydroxymethyl)furfural/furfural oxidase: LHU95_17970.
  5-Hydroxymethyl-2-furaldehyde => 2,5-Furandicarboxylate. 5-Hydroxymethyl-2-furaldehyde + 3 Oxygen + 2 H2O <=> 2,5-Furandicarboxylate + 3 Hydrogen peroxide (R10858, EC 1.1.3.47). Catalysed by 5-(hydroxymethyl)furfural/furfural oxidase: LHU95_17970.

## Compounds on the reference map, across all species
2-Oxoglutarate; 2-Furoyl-CoA; 2-Furoate; S-(5-Hydroxy-2-furoyl)-CoA; 5-Hydroxymethyl-2-furaldehyde; Furfural; Furfuryl alcohol; 5-Hydroxymethylfurfuryl alcohol; 2-Oxoglutaryl-CoA; 2,5-Furandicarboxylate

This pathway is Furfural degradation - Sediminicoccus rosea.
KEGG pathway srf00365
Class: Metabolism > Xenobiotics biodegradation and metabolism

## Related pathways
  Citrate cycle (TCA cycle)
